# Cell cycle organisation > DNA replication > maturation > flap structure-specific endonuclease (FEN1)

Organism: Brassica rapa
Source: MapMan bin assignment (PLAZA 5.0)

Genes assigned to this bin (1):
- BraA06t26613Z

Identifier: 13.2.4.2
Parent bin: Cell cycle organisation > DNA replication > maturation
